16bestgem Nannochloropsis gaditana, a genome-scale metabolic model of Microchloropsis gaditana: subsystems with one or two reactions (part 7 of 8)

sulfoquinovose degradation I
- 1-(6-sulfo-α-D-quinovosyl)glycerol + H2O => 6-sulfo-α-D-quinovose + glycerol in the cytosol. RXN-17701, encoded by Naga_100114g11.

plasmalogen degradation
- a 1-O-(alk-1-enyl)-sn-glycero-3-phosphoethanolamine + H2O => a 1-O-(alk-1-enyl)-sn-3-phosphoglycerol + ethanolamine + H+ in the cytosol. RXN-17740, encoded by Naga_100002g133.
- H2O + a 1-(1-alkenyl)-sn-glycero-3-phosphocholine => a 1-O-(alk-1-enyl)-sn-3-phosphoglycerol + choline + H+ in the cytosol. RXN-17741, encoded by Naga_100002g133.

nocardicin A biosynthesis
- L-4-hydroxyphenylglycine-L-arginyl-D-4-hydroxyphenylglycine-L-seryl-L 4-hydroxyphenylglycine + H2O => D-4-hydroxyphenylglycine-L-seryl-L 4-hydroxyphenylglycine + L-4-hydroxyphenylglycine-L-arginine in the cytosol. RXN-17832, encoded by Naga_100669g2.

protein S-nitrosylation and denitrosylation
- S-nitrosoglutathione + NADH + H+ => S-(hydroxysulfenamide)glutathione + NAD+ in the cytosol. RXN-17884, encoded by (Naga_100017g5) or (Naga_100041g29).

glyphosate degradation II
- glyphosate + dioxygen + H2O => (aminomethyl)phosphonate + glyoxylate + hydrogen peroxide in the cytosol. glycine oxidase, encoded by (thiG [Naga_1Chloroplast36]) or (Naga_100028g21).

fructan degradation
- 1-kestotriose + H2O => D-fructofuranose + sucrose in the cytosol. RXN-1841, encoded by Naga_100153g8.

lupulone and humulone biosynthesis
- ATP + 3-methylbutanoate + CoA => diphosphate + AMP + 3-methylbutanoyl-CoA in the cytosol. acetyl-coenzyme a synthetase, encoded by (Naga_100028g54 and Naga_100405g2) or (Naga_104758g1 and Naga_102092g1 and Naga_100245g4) or (Naga_100315g4 and Naga_101364g2).

colupulone and cohumulone biosynthesis
- ATP + isobutanoate + CoA => diphosphate + AMP + isobutanoyl-CoA in the cytosol. acetyl-coenzyme a synthetase, encoded by (Naga_100315g4 and Naga_101364g2) or (Naga_100028g54 and Naga_100405g2) or (Naga_104758g1 and Naga_102092g1 and Naga_100245g4).

adlupulone and adhumulone biosynthesis
- CoA + ATP + 2-methylbutanoate => diphosphate + AMP + (2S)-2-methylbutanoyl-CoA in the cytosol. acetyl-coenzyme a synthetase, encoded by (Naga_100028g54 and Naga_100405g2) or (Naga_104758g1 and Naga_102092g1 and Naga_100245g4) or (Naga_100315g4 and Naga_101364g2).

nitrate reduction X (dissimilatory, periplasmic)
- a ubiquinol [cytosol] + 2 an oxidized [NapC protein] [extracellular] => a ubiquinone [cytosol] + 2 H+ [extracellular] + 2 a reduced [NapC protein] [extracellular]. 1.10.2.2-RXN, encoded by (Naga_100003g161) or (Naga_100021g47) or (petD [Naga_1Chloroplast57]) or (Naga_100191g15) or (Naga_100002g111) or (cob [Naga_1Mitochondrion28] and petB [Naga_1Chloroplast42] and petD [Naga_1Chloroplast57]) or (Naga_100051g28) or (Naga_100089g7) or (Naga_100002g30).
- a ubiquinone + sn-glycerol 3-phosphate => a ubiquinol + glycerone phosphate in the cytosol. sn-glycerol 3-phosphate:ubiquinone oxidoreductase, encoded by (Naga_100430g2) or (Naga_100042g20) or (Naga_100011g73) or (Naga_101387g1).

D-erythronate degradation II
- D-erythronate + NAD+ => 2-dehydro-D-erythronate + NADH + H+ in the cytosol. RXN-18591, encoded by Naga_100008g124.

protein SAMPylation and SAMP-mediated thiolation
- a thiocarboxylated [SAMP] C-terminal glycine + a uridine34 in tRNA + ATP + H2O => a [SAMP] C-terminal glycine + a 2-thiouridine34 in tRNA + AMP + diphosphate + 2 H+ in the cytosol. RXN-18693, encoded by (Naga_100192g6) or (Naga_100042g30).
- cyclic pyranopterin phosphate + 2 a thiocarboxylated [SAMP] C-terminal glycine + H2O => 2 a [SAMP] C-terminal glycine + molybdopterin + 4 H+ in the cytosol. RXN-18694, encoded by (Naga_100098g7) or (Naga_100019g32).

protein NEDDylation
- an [E2 NEDD8-conjugating enzyme]-S-[NEDD8-protein]-yl-L-cysteine + a [cullin]-L-lysine => an [E2 NEDD8-conjugating enzyme]-L-cysteine + a [cullin]-N6-[NEDD8-protein]-yl-L-lysine + H+ in the cytosol. RXN-18740, encoded by (Naga_100314g1) or (Naga_100873g2).

firefly bioluminescence
- 2 hydroquinone + dioxygen => 2 1,4-benzoquinone + 2 H2O in the cytosol. tyrosinase, encoded by (Naga_100012g22) or (Naga_100010g61).

flexixanthin biosynthesis
- 3,4-didehydrorhodopin => myxocoxanthin in the cytosol. lycopene beta cyclase, encoded by Naga_100005g43.

adeninyl adenosylcobamide biosynthesis from adenosylcobinamide-GDP
- β-nicotinate D-ribonucleotide + adenine => nicotinate + adenine ribotide phosphate + H+ in the cytosol. nicotinate-nucleotide--dimethylbenzimidazole phosphoribosyltransferase, encoded by Naga_100207g8.

benzimidazolyl adenosylcobamide biosynthesis from adenosylcobinamide-GDP
- β-nicotinate D-ribonucleotide + benzimidazole => benzimidazole ribotide phosphate + nicotinate + H+ in the cytosol. nicotinate-nucleotide--dimethylbenzimidazole phosphoribosyltransferase, encoded by Naga_100207g8.

5-hydroxybenzimidazolyl adenosylcobamide biosynthesis from adenosylcobinamide-GDP
- β-nicotinate D-ribonucleotide + 5-hydroxybenzimidazole => 5-hydroxybenzimidazole ribotide phosphate + nicotinate + H+ in the cytosol. nicotinate-nucleotide--dimethylbenzimidazole phosphoribosyltransferase, encoded by Naga_100207g8.

5-methoxybenzimidazolyl adenosylcobamide biosynthesis from adenosylcobinamide-GDP
- β-nicotinate D-ribonucleotide + 5-methoxybenzimidazole => nicotinate + H+ + 5-methoxybenzimidazole ribotide phosphate in the cytosol. nicotinate-nucleotide--dimethylbenzimidazole phosphoribosyltransferase, encoded by Naga_100207g8.

5-methoxy-6-methylbenzimidazolyl adenosylcobamide biosynthesis from adenosylcobinamide-GDP
- β-nicotinate D-ribonucleotide + 5-methoxy-6-methylbenzimidazole => 5-methoxy-6-methylbenzimidazole ribotide phosphate + nicotinate + H+ in the cytosol. nicotinate-nucleotide--dimethylbenzimidazole phosphoribosyltransferase, encoded by Naga_100207g8.

5-methylbenzimidazolyl adenosylcobamide biosynthesis from adenosylcobinamide-GDP
- β-nicotinate D-ribonucleotide + 5-methylbenzimidazole => 5-methylbenzimidazole ribotide phosphate + nicotinate + H+ in the cytosol. nicotinate-nucleotide--dimethylbenzimidazole phosphoribosyltransferase, encoded by Naga_100207g8.

2-methyladeninyl adenosylcobamide biosynthesis from adenosylcobinamide-GDP
- β-nicotinate D-ribonucleotide + 2-methyladenine => nicotinate + 2-methyladenine ribotide phosphate + H+ in the cytosol. nicotinate-nucleotide--dimethylbenzimidazole phosphoribosyltransferase, encoded by Naga_100207g8.

ricinoleate biosynthesis
- a 1-acyl,2-oleoyl-sn-glycerol + CDP-choline => a 1-acyl-2-oleoyl-sn-glycero-3-phosphocholine + CMP + H+ in the cytosol. diacylglycerol cholinephosphotransferase, encoded by (Naga_100056g35) or (Naga_100008g58) or (Naga_100104g4) or (Naga_100005g133).

petrobactin biosynthesis
- an apo-[aryl-carrier protein] + CoA => adenosine 3',5'-bisphosphate + a holo-[aryl-carrier protein] + H+ in the cytosol. RXN-19493, encoded by (Naga_100034g33 and Naga_100213g7) or (Naga_100067g13) or (Naga_100213g7) or (Naga_100034g33).

S-(6-hydroxy-4-methylhexan-4-yl)-L-cysteinylglycine degradation
- S-(6-hydroxy-4-methylhexan-4-yl)-L-cysteine + H2O => 3-methyl-3-sulfanylhexan-1-ol + pyruvate + ammonium in the cytosol. RXN-19544, encoded by (Naga_100119g11) or (Naga_100019g9) or (Naga_100535g3 and Naga_100573g3) or (Naga_100927g1) or (Naga_100126g2) or (Naga_100535g3).

S-(6-hydroxy-4-methylhexan-4-yl)-L-cysteinylglycine biosynthesis
- 3-(glutathion-S-yl)-3-methylhexan-1-ol [extracellular] + ATP [cytosol] + H2O [cytosol] => 3-(glutathion-S-yl)-3-methylhexan-1-ol [cytosol] + ADP [cytosol] + phosphate [cytosol] + H+ [cytosol]. multidrug resistance-associated protein 1, encoded by (Naga_100003g89) or (Naga_100094g8) or (Naga_100216g2) or (Naga_100009g72).

ophthalmate biosynthesis
- L-glutamate + (S)-2-aminobutanoate + ATP => γ-L-glutamyl-(S)-2-aminobutanoate + ADP + phosphate + H+ in the cytosol. glutamate-cysteine ligase, encoded by (Naga_101376g2 and Naga_101017g1) or (Naga_101376g2) or (Naga_103405g1).
- glycine + γ-L-glutamyl-(S)-2-aminobutanoate + ATP => ophthalmate + ADP + phosphate + H+ in the cytosol. glutathione synthetase, encoded by (Naga_100038g10 and Naga_100070g27) or (Naga_100551g2) or (Naga_100038g10) or (Naga_100070g27).

bryostatin biosynthesis
- malonyl-CoA + a holo [BryU acyl-carrier protein] => CoA + a malonyl-[BryU acyl-carrier protein] in the cytosol. RXN-20481, encoded by (Naga_100046g34) or (Naga_100011g47).
- malonyl-CoA + a holo [BryP acyl-carrier protein] => a malonyl-[BryP acyl-carrier protein] + CoA in the cytosol. RXN-20482, encoded by (Naga_100046g34) or (Naga_100011g47).

pederin biosynthesis
- malonyl-CoA + a holo [PedD acyl-carrier protein] => CoA + a malonyl-[PedD acyl-carrier protein] in the cytosol. RXN-20490, encoded by (Naga_100046g34) or (Naga_100011g47).
- malonyl-CoA + a holo [PedN acyl-carrier protein] => CoA + a malonyl[PedN acyl-carrier protein] in the cytosol. RXN-20498, encoded by (Naga_100046g34) or (Naga_100011g47).

ceramide degradation by alpha-oxidation
- a (2'R)-2'-hydroxy-phytoceramide + H2O => a phytosphingosine + a (2R)-2-hydroxy even numbered straight chain 2,3,4-saturated fatty acid in the cytosol. Ceramidase, encoded by Naga_100250g3.

fructosyllysine and glucosyllysine metabolism
- keto-D-fructose + L-lysine => N6-(D-glucosyl)-L-lysine + H2O in the cytosol. RXN-20900, no gene assigned.

arsenite methylation (bacterial)
- arsenous acid + 3 glutathione => arsenic triglutathione + 3 H2O in the cytosol. RXN-21019, no gene assigned.

chlorophyll a2 biosynthesis
- chlorophyllide a2 + phytyl diphosphate + H+ <=> chlorophyll a2 + diphosphate in the cytosol. chlorophyll synthase, encoded by (Naga_101224g2 and Naga_100989g1) or (Naga_100989g1).

chlorophyll b2 biosynthesis
- chlorophyllide b2 + phytyl diphosphate + 2 H+ => chlorophyll b2 + diphosphate in the cytosol. chlorophyll synthase, encoded by (Naga_101224g2 and Naga_100989g1) or (Naga_100119g4) or (Naga_100989g1).

L-ascorbate degradation V
- dehydroascorbate + H2O => 2,3-didehydro-L-gulonate in the cytosol. L-Dehydroascorbate lactonohydrolase, no gene assigned.

bis(guanylyl molybdopterin) cofactor sulfurylation
- L-cysteine + a [bis(guanylyl molybdopterin) cofactor chaperone]-L-cysteine => L-alanine + a [bis(guanylyl molybdopterin) cofactor chaperone]-S-sulfanyl-L-cysteine in the cytosol. cysteine desulfurase, encoded by (Naga_100056g24) or (Naga_100059g29) or (Naga_100064g12) or (Naga_102288g1).

cyanophycin metabolism
- N-β-aspartyl-L-arginine + H2O => L-aspartate + L-arginine in the cytosol. RXN-21711, encoded by Naga_100616g4.

mitochondrial L-carnitine shuttle
- an O-(long-chain-acyl)-L-carnitine + CoA => a long-chain fatty acyl-CoA + L-carnitine in the cytosol. RXN-21778, encoded by (Naga_100158g7) or (Naga_100262g4).
- a long-chain fatty acyl-CoA + L-carnitine => an O-(long-chain-acyl)-L-carnitine + CoA in the cytosol. RXN-9918, encoded by (Naga_100262g4) or (Naga_100158g7).

Salmonella enterica serotype O:13 O antigen biosynthesis
- UDP-α-D-galactose + α-D-GalNAc-(1→3)-α-D-GlcNAc-PP-Und => UDP + β-D-Gal-(1→3)-α-D-GalNAc-(1→3)-α-D-GlcNAc-PP-Und + H+ in the cytosol. RXN-21887, encoded by (Naga_100826g2) or (Naga_101387g1) or (Naga_100025g38).

arsenic detoxification (plants)
- H2O [cytosol] + ATP [cytosol] + arsenic-phytochelatin 3 [cytosol] => ADP [cytosol] + arsenic-phytochelatin 3 [extracellular] + phosphate [cytosol] + H+ [cytosol]. multidrug resistance-associated protein 1, encoded by (Naga_100003g89) or (Naga_100094g8) or (Naga_100216g2) or (Naga_100009g72).
- arsenate + glutathione + a reduced glutaredoxin + 2 H+ => arsenous acid + a [glutaredoxin]-glutathione disulfide + H2O in the cytosol. arsenate reductase, encoded by (Naga_100312g9) or (Naga_100351g2).

dZTP biosynthesis
- 2-amino-2'-deoxy-N6-[(2S)-succino]adenylate => dZMP + fumarate in the cytosol. adenylosuccinate lyase, encoded by (Naga_100010g59) or (Naga_100068g14).
- ATP + dZMP => dZDP + ADP in the cytosol. RXN-22498, encoded by (Naga_100017g71 and Naga_100009g18) or (Naga_100017g71) or (Naga_100009g18) or (Naga_100566g1).

S-(2-succinyl)-L-cysteine degradation
- L-cysteine + fumarate => S-(2-succinyl)-L-cysteine in the cytosol. RXN-22606, no gene assigned.

(3R)-N-[(2S)-1-hydroxy-6-[(3R)-3-isocyanobutanamido]hexan-2-yl]-3-isocyanobutanamide biosynthesis
- crotonate + a soluble [acyl-carrier protein] + ATP => a crotonyl-[acp] + AMP + diphosphate in the cytosol. RXN-22660, encoded by (Naga_100649g1) or (Naga_100035g43).
- (3R)-3-isocyanylbutanoate + a soluble [acyl-carrier protein] + ATP => a (3R)-3-isocyanylbutanoyl-[acp] + AMP + diphosphate in the cytosol. RXN-22664, encoded by (Naga_100649g1) or (Naga_100035g43).

tRNA-uridine 2-thiolation and selenation (bacteria)
- L-cysteine + a [TusA]-L-cysteine => L-alanine + a [TusA sulfur-carrier protein]-S-sulfanyl-L-cysteine in the cytosol. cysteine desulfurase, encoded by (Naga_100056g24) or (Naga_100059g29) or (Naga_100064g12) or (Naga_102288g1).
- a uridine34 in tRNA + a [tRNA-uridine 2-sulfurtransferase]-S-sulfanyl-L-cysteine + ATP + a reduced two electron carrier => a 2-thiouridine34 in tRNA + a [tRNA-uridine 2-sulfurtransferase]-L-cysteine + AMP + diphosphate + an oxidized electron carrier + H+ in the cytosol. RXN0-2023, encoded by (Naga_100192g6) or (Naga_100042g30).

propanoyl-CoA degradation II
- 3-oxopropanoate + CoA + NAD+ => acetyl-CoA + CO2 + NADH in the cytosol. methylmalonate-semialdehyde dehydrogenase, encoded by (Naga_101815g2) or (Naga_100125g3) or (Naga_100986g3).
- 3-hydroxypropanoyl-CoA + H2O => H+ + 3-hydroxypropanoate + CoA in the cytosol. rxn02261, encoded by (Naga_100066g18) or (Naga_100004g153).

beta-alanine degradation I
- 3-oxopropanoate + CoA + NAD+ => acetyl-CoA + CO2 + NADH in the cytosol. methylmalonate-semialdehyde dehydrogenase, encoded by (Naga_101815g2) or (Naga_100125g3) or (Naga_100986g3).

isoflavonoid biosynthesis I
- isoliquiritigenin => (2S)-liquiritigenin in the cytosol. flavanone lyase (decyclizing), encoded by (Naga_101134g2 and Naga_100282g1) or (Naga_100053g18) or (Naga_100183g9).

echinatin biosynthesis
- isoliquiritigenin => (2S)-liquiritigenin in the cytosol. flavanone lyase (decyclizing), encoded by (Naga_101134g2 and Naga_100282g1) or (Naga_100053g18) or (Naga_100183g9).

canavanine degradation
- L-canavanine + H2O => H+ + L-canaline + urea in the cytosol. arginase, encoded by (Naga_100027g42) or (Naga_100009g74) or (Naga_100309g6) or (Naga_100023g53).

ammonia oxidation III
- pyruvate + hydroxylamine => pyruvic oxime + H2O in the cytosol. RXN-3482, no gene assigned.

glutamate removal from folates
- a tetrahydrofolate + H2O => L-glutamate + 5,6,7,8-tetrahydrofolate in the cytosol. Folatepolyglutamate(n), encoded by Naga_100039g40.

alkane oxidation
- a long-chain fatty alcohol + dioxygen => a long-chain fatty aldehyde + hydrogen peroxide in the cytosol. RXN-4444, encoded by (Naga_100070g24) or (Naga_100019g14).

bacteriochlorophyll c biosynthesis
- chlorophyllide a2 + NADPH + H+ => chlorophyllide a + NADP+ in the cytosol. chlorophyllide-a:NADP+ oxidoreductase, encoded by Naga_100548g3.

bacteriochlorophyll a biosynthesis
- chlorophyllide a2 + NADPH + H+ => chlorophyllide a + NADP+ in the cytosol. chlorophyllide-a:NADP+ oxidoreductase, encoded by Naga_100548g3.
- bacteriochlorophyllide a + geranylgeranyl diphosphate + H+ => geranylgeranyl bacteriochlorophyllide a + diphosphate in the cytosol. RXN-8788, encoded by (Naga_100989g1) or (Naga_101224g2 and Naga_100989g1).

bacteriochlorophyll d biosynthesis
- chlorophyllide a2 + NADPH + H+ => chlorophyllide a + NADP+ in the cytosol. chlorophyllide-a:NADP+ oxidoreductase, encoded by Naga_100548g3.

bacteriochlorophyll e biosynthesis
- chlorophyllide a2 + NADPH + H+ => chlorophyllide a + NADP+ in the cytosol. chlorophyllide-a:NADP+ oxidoreductase, encoded by Naga_100548g3.

chlorophyll a biosynthesis I
- chlorophyllide a2 + NADPH + H+ => chlorophyllide a + NADP+ in the cytosol. chlorophyllide-a:NADP+ oxidoreductase, encoded by Naga_100548g3.
- chlorophyllide a + phytyl diphosphate + H+ <=> chlorophyll a + diphosphate in the cytosol. chlorophyll synthase, encoded by (Naga_101224g2 and Naga_100989g1) or (Naga_100989g1).

chlorophyll a biosynthesis II
- chlorophyllide a2 + NADPH + H+ => chlorophyllide a + NADP+ in the cytosol. chlorophyllide-a:NADP+ oxidoreductase, encoded by Naga_100548g3.
- H+ + chlorophyllide a + geranylgeranyl diphosphate => geranylgeranyl chlorophyll a + diphosphate in the cytosol. chlorophyll synthase, encoded by (Naga_100989g1) or (Naga_100119g4) or (Naga_101224g2 and Naga_100989g1) or (Naga_101224g2).

phosphatidylcholine resynthesis via glycerophosphocholine
- a 1,2-diacyl-sn-glycerol + CDP-choline <=> a phosphatidylcholine + CMP + H+ in the cytosol. diacylglycerol cholinephosphotransferase, encoded by (Naga_100056g35) or (Naga_100008g58) or (Naga_100104g4) or (Naga_100005g133).

diacylglycerol biosynthesis (PUFA enrichment in oilseed)
- a 1,2-diacyl-sn-glycerol + CDP-choline <=> a phosphatidylcholine + CMP + H+ in the cytosol. diacylglycerol cholinephosphotransferase, encoded by (Naga_100056g35) or (Naga_100008g58) or (Naga_100104g4) or (Naga_100005g133).

lutein biosynthesis
- δ-carotene => α-carotene in the cytosol. lycopene beta cyclase, encoded by Naga_100005g43.
- H+ + α-carotene + NADPH + dioxygen => zeinoxanthin + NADP+ + H2O in the cytosol. beta-hydroxylase, encoded by Naga_100067g26.

acetaldehyde biosynthesis II
- pyruvate + H+ => acetaldehyde + CO2 in the cytosol. Pyruvate carboxy-lyase, encoded by Naga_100009g44.

pyruvate fermentation to acetoin III
- pyruvate + H+ => acetaldehyde + CO2 in the cytosol. Pyruvate carboxy-lyase, encoded by Naga_100009g44.

pyruvate fermentation to acetate VIII
- pyruvate + H+ => acetaldehyde + CO2 in the cytosol. Pyruvate carboxy-lyase, encoded by Naga_100009g44.

acrylate degradation
- 3-hydroxypropanoyl-CoA + H2O => H+ + 3-hydroxypropanoate + CoA in the cytosol. rxn02261, encoded by (Naga_100066g18) or (Naga_100004g153).
- 3-oxopropanoate + CoA + NAD(P)+ => acetyl-CoA + CO2 + NAD(P)H in the cytosol. 3-Oxopropanoate:NAD+ oxidoreductase (decarboxylating,, encoded by (Naga_101815g2) or (Naga_100125g3) or (Naga_100986g3).

putrescine degradation IV
- 4-aminobutanal <=> 1-pyrroline + H2O in the cytosol. rxn05118, no gene assigned.

spermine and spermidine degradation II
- 4-aminobutanal <=> 1-pyrroline + H2O in the cytosol. rxn05118, no gene assigned.

L-asparagine degradation II
- 2-oxosuccinamate + H2O => oxaloacetate + ammonium in the cytosol. 2-Oxosuccinamate amidohydrolase, encoded by (Naga_100900g3) or (Naga_101201g2) or (Naga_100941g2).

volatile benzenoid biosynthesis I (ester formation)
- benzoyl-CoA + benzyl alcohol => benzylbenzoate + CoA in the cytosol. benzoyl-CoA:benzyl alcohol O-benzoyltransferase, encoded by Naga_100284g1.

salicortin biosynthesis
- benzoyl-CoA + benzyl alcohol => benzylbenzoate + CoA in the cytosol. benzoyl-CoA:benzyl alcohol O-benzoyltransferase, encoded by Naga_100284g1.

benzoate biosynthesis I (CoA-dependent, beta-oxidative)
- benzoyl-CoA + benzyl alcohol => benzylbenzoate + CoA in the cytosol. benzoyl-CoA:benzyl alcohol O-benzoyltransferase, encoded by Naga_100284g1.

abscisic acid biosynthesis
- 9'-cis-neoxanthin + dioxygen => 2-cis,4-trans-xanthoxin + (3S,5R,6R)-3,5-dihydroxy-6,7-didehydro-5,6-dihydro-12'-apo-β-caroten-12'-al in the cytosol. 9-cis-epoxycarotenoid dioxygenase, encoded by Naga_101940g1.

sterculate biosynthesis
- S-adenosyl-L-methionine + a [phospholipid]-oleate => a [phospholipid]-9,10-methyleneoctadecanoate + S-adenosyl-L-homocysteine + H+ in the cytosol. cyclopropane fatty acid synthase, encoded by Naga_100006g29.

trehalose biosynthesis II
- ADP-α-D-glucose + D-glucopyranose 6-phosphate => α,α-trehalose 6-phosphate + ADP + H+ in the cytosol. trehalose-phosphate synthase, encoded by (Naga_100118g7) or (Naga_100147g6) or (Naga_100023g46) or (Naga_100081g15).
- α,α-trehalose 6-phosphate + H2O => α,α-trehalose + phosphate in the cytosol. trehalose-6-phosphate phosphatase, encoded by (Naga_100118g7) or (Naga_100045g20) or (Naga_100147g6) or (Naga_100023g46) or (Naga_100081g15).

pinobanksin biosynthesis
- pinocembrin chalcone => H+ + (2S)-pinocembrin in the cytosol. flavanone lyase (decyclizing), encoded by (Naga_101134g2 and Naga_100282g1) or (Naga_100053g18) or (Naga_100183g9).

chlorophyll cycle
- chlorophyllide b + phytyl diphosphate + 2 H+ => chlorophyll b + diphosphate in the cytosol. chlorophyll synthase, encoded by (Naga_101224g2 and Naga_100989g1) or (Naga_100989g1).
- chlorophyllide a + phytyl diphosphate + H+ <=> chlorophyll a + diphosphate in the cytosol. chlorophyll synthase, encoded by (Naga_101224g2 and Naga_100989g1) or (Naga_100989g1).

phytol salvage pathway
- phytol + CTP => H+ + phytyl monophosphate + CDP in the cytosol. CTP:phytol O-phosphotransferase, encoded by (Naga_100002g146) or (Naga_100819g2).

L-methionine degradation III
- H+ + 4-(methylsulfanyl)-2-oxobutanoate => 3-(methylsulfanyl)propanal + CO2 in the cytosol. decarboxylase, encoded by Naga_100009g44.

L-ascorbate biosynthesis II (L-gulose pathway)
- GDP-α-D-mannose => GDP-β-L-gulose in the cytosol. rxn07487, encoded by (Naga_100048g33) or (Naga_100063g17).

GDP-L-galactose biosynthesis
- GDP-α-D-mannose => GDP-β-L-galactose in the cytosol. GDPmannose 3,5-epimerase, encoded by (Naga_100048g33) or (Naga_100063g17).

VTC2 cycle
- GDP-α-D-mannose => GDP-β-L-galactose in the cytosol. GDPmannose 3,5-epimerase, encoded by (Naga_100048g33) or (Naga_100063g17).
- GDP-β-L-galactose + α-D-mannose 1-phosphate => GDP-α-D-mannose + β-L-galactose 1-phosphate in the cytosol. gdp-l-galactose phosphorylase, encoded by Naga_100136g3.

extended VTC2 cycle
- GDP-α-D-mannose => GDP-β-L-galactose in the cytosol. GDPmannose 3,5-epimerase, encoded by (Naga_100048g33) or (Naga_100063g17).
- GDP-β-L-galactose + α-D-glucopyranose 1-phosphate => GDP-α-D-glucose + β-L-galactose 1-phosphate in the cytosol. gdp-l-galactose phosphorylase, encoded by Naga_100136g3.

leucodelphinidin biosynthesis
- (+)-dihydromyricetin + NADPH + 2 H+ => (2R,3S,4S)-leucodelphinidin + NADP+ in the cytosol. dihydrokaempferol 4-reductase, encoded by Naga_100058g21 and Naga_101246g1 and Naga_100008g75 and Naga_102087g1.

acyl-[acyl-carrier protein] thioesterase pathway
- a fatty acyl-[acyl-carrier protein] + H2O => a fatty acid + a soluble [acyl-carrier protein] + H+ in the cytosol. RXN-7902, encoded by (Naga_100113g10) or (Naga_100782g1) or (Naga_100884g2 and Naga_100017g31 and Naga_100211g2) or (Naga_100884g2 and Naga_100017g31 and Naga_100211g2 and Naga_100782g1) or (Naga_100017g31) or (Naga_100884g2).

oleate biosynthesis I (plants)
- a stearoyl-[acp] + 2 a reduced ferredoxin [iron-sulfur] cluster + dioxygen + 2 H+ => an oleoyl-[acp] + 2 an oxidized ferredoxin [iron-sulfur] cluster + 2 H2O in the cytosol. RXN-7903, encoded by Naga_100013g52.

long-chain fatty acid activation
- a long-chain fatty acid + CoA + ATP => a long-chain fatty acyl-CoA + diphosphate + AMP in the cytosol. long chain acyl-coa synthetase, encoded by (Naga_100014g59) or (Naga_100337g3) or (Naga_100008g73) or (Naga_100012g66) or (Naga_100047g8 and Naga_101051g1) or (Naga_100649g1) or (Naga_100025g40) or (Naga_100035g43) or (Naga_101051g1) or (Naga_100013g47) or (Naga_100120g10) or (Naga_100047g8) or (Naga_100713g1) or (Naga_100498g1) or (Naga_102381g1 and Naga_102303g1 and Naga_100086g24 and Naga_101811g1 and Naga_100022g68 and Naga_102722g1 and Naga_102879g1 and Naga_100083g20).

alkane biosynthesis II
- a long-chain fatty acid + CoA + ATP => a long-chain fatty acyl-CoA + diphosphate + AMP in the cytosol. long chain acyl-coa synthetase, encoded by (Naga_100014g59) or (Naga_100337g3) or (Naga_100008g73) or (Naga_100012g66) or (Naga_100047g8 and Naga_101051g1) or (Naga_100649g1) or (Naga_100025g40) or (Naga_100035g43) or (Naga_101051g1) or (Naga_100013g47) or (Naga_100120g10) or (Naga_100047g8) or (Naga_100713g1) or (Naga_100498g1) or (Naga_102381g1 and Naga_102303g1 and Naga_100086g24 and Naga_101811g1 and Naga_100022g68 and Naga_102722g1 and Naga_102879g1 and Naga_100083g20).

capsanthin and capsorubin biosynthesis
- violaxanthin => capsorubin in the cytosol. violaxanthin-capsorubin isomerase (ketone-forming), encoded by (Naga_100005g43) or (Naga_100038g8).
- antheraxanthin => capsanthin in the cytosol. antheraxanthin-capsanthin isomerase (ketone-forming), encoded by (Naga_100005g43) or (Naga_100038g8).

lactucaxanthin biosynthesis
- δ-carotene => ε-carotene in the cytosol. rxn07631, encoded by Naga_100005g43.

cardiolipin and phosphatidylethanolamine biosynthesis (Xanthomonas)
- a CDP-diacylglycerol + a phosphatidylglycerol => a cardiolipin + CMP + H+ in the cytosol. RXN-8141, encoded by Naga_100114g5.

L-lysine degradation VIII
- (S)-2-amino-6-oxohexanoate <=> 1-piperideine 6-carboxylate + H2O + H+ in the cytosol. 2-Aminoadipate 6-semialdehyde, no gene assigned.

L-lysine degradation VI
- (S)-2-amino-6-oxohexanoate <=> 1-piperideine 6-carboxylate + H2O + H+ in the cytosol. 2-Aminoadipate 6-semialdehyde, no gene assigned.

L-lysine degradation IX
- (S)-2-amino-6-oxohexanoate <=> 1-piperideine 6-carboxylate + H2O + H+ in the cytosol. 2-Aminoadipate 6-semialdehyde, no gene assigned.

L-lysine degradation III
- glutarate semialdehyde + NADP+ + H2O => glutarate + NADPH + 2 H+ in the cytosol. RXN-8182, encoded by (Naga_100031g34) or (Naga_100009g74).

L-lysine degradation I
- glutarate semialdehyde + NADP+ + H2O => glutarate + NADPH + 2 H+ in the cytosol. RXN-8182, encoded by (Naga_100031g34) or (Naga_100009g74).

galactosylcyclitol biosynthesis
- D-ononitol + galactinol => D-galactosylononitol + myo-inositol in the cytosol. RXN-8281, encoded by Naga_102557g1.

molybdenum cofactor biosynthesis
- H+ + molybdopterin + ATP => molybdopterin adenine dinucleotide + diphosphate in the cytosol. ATP:molybdopterin adenylyltransferase, encoded by (Naga_101094g2 and Naga_101167g3) or (Naga_100025g6) or (Naga_100111g11).
- molybdopterin adenine dinucleotide + molybdate + H+ => MoO2-molybdopterin cofactor + AMP + H2O in the cytosol. Cnx1 (ambiguous), encoded by (Naga_101094g2 and Naga_101167g3) or (Naga_100025g6) or (Naga_100111g11).

bis(tungstenpterin) cofactor biosynthesis
- H+ + molybdopterin + ATP => molybdopterin adenine dinucleotide + diphosphate in the cytosol. ATP:molybdopterin adenylyltransferase, encoded by (Naga_101094g2 and Naga_101167g3) or (Naga_100025g6) or (Naga_100111g11).

icosapentaenoate biosynthesis I (lower eukaryotes)
- 2 a ferrocytochrome b5 + 2 H+ + a [glycerolipid]-α-linolenate + dioxygen => a [glycerolipid]-stearidonate + 2 a ferricytochrome b5 + 2 H2O in the cytosol. α-linolenate Δ6-desaturase, encoded by Naga_100061g21.
- a [glycerolipid]-(8Z,11Z,14Z,17Z)-icosatetraenoate + dioxygen + 2 a ferrocytochrome b5 + 2 H+ => a [glycerolipid]-(5Z,8Z,11Z,14Z,17Z)-icosapentaenoate + 2 H2O + 2 a ferricytochrome b5 in the cytosol. delta 5 fatty acid desaturase, encoded by (Naga_101483g1) or (Naga_100273g7).

molybdenum cofactor sulfulylation (eukaryotes)
- MoO3-molybdopterin cofactor + L-cysteine + a reduced two electron carrier => H2O + an oxidized electron carrier + Mo(O)2(S)-molybdopterin cofactor + L-alanine in the cytosol. molybdenum cofactor sulfurase, encoded by (Naga_100013g22 and Naga_100012g29) or (Naga_100016g40) or (Naga_100013g22) or (Naga_100012g29) or (Naga_102055g2).

sapienate biosynthesis
- a palmitoyl-[acp] + dioxygen + 2 a reduced ferredoxin [iron-sulfur] cluster + 2 H+ => a sapienoyl-[acp] + 2 H2O + 2 an oxidized ferredoxin [iron-sulfur] cluster in the cytosol. RXN-8388, encoded by Naga_100013g52.

palmitoleate biosynthesis II (plants and bacteria)
- a palmitoyl-[acp] + 2 a reduced ferredoxin [iron-sulfur] cluster + dioxygen + 2 H+ => a palmitoleoyl-[acp] + 2 an oxidized ferredoxin [iron-sulfur] cluster + 2 H2O in the cytosol. RXN-8389, encoded by Naga_100013g52.
- a palmitoleoyl-[acp] + H2O => palmitoleate + a soluble [acyl-carrier protein] + H+ in the cytosol. RXN-9550, encoded by (Naga_100113g10) or (Naga_100017g31) or (Naga_100884g2) or (Naga_100884g2 and Naga_100017g31 and Naga_100211g2) or (Naga_100782g1) or (Naga_100884g2 and Naga_100017g31 and Naga_100211g2 and Naga_100782g1).

petroselinate biosynthesis
- a palmitoyl-[acp] + 2 a reduced ferredoxin [iron-sulfur] cluster + dioxygen + 2 H+ => a (4Z)-hexadec-4-enoyl-[acp] + 2 an oxidized ferredoxin [iron-sulfur] cluster + 2 H2O in the cytosol. RXN-8390, encoded by Naga_100013g52.

betacyanin biosynthesis
- dopaquinone => H+ + leucodopachrome in the cytosol. rxn11972, no gene assigned.

diethylphosphate degradation
- ethylphosphate + H2O => phosphate + ethanol in the cytosol. alkaline phosphatase d, encoded by Naga_100068g17.

D-xylose degradation II
- D-xylose + NADPH + H+ => xylitol + NADP+ in the cytosol. Xylitol:NADP+ oxidoreductase, encoded by Naga_100793g1.

4-nitrotoluene degradation II
- H+ + (2Z,4E)-2-amino-5-methyl-muconate + H2O => (E)-5-methyl-2-oxo-3-hex-3-enedioate + ammonium in the cytosol. RXN-8840, encoded by Naga_100086g9.

alliin metabolism
- 2-aminoprop-2-enoate + H2O => pyruvate + ammonium in the cytosol. 2-Aminoacrylate aminohydrolase, no gene assigned.

propanethial S-oxide biosynthesis
- 2-aminoprop-2-enoate + H2O => pyruvate + ammonium in the cytosol. 2-Aminoacrylate aminohydrolase, no gene assigned.

(Z)-phenylmethanethial S-oxide biosynthesis
- 2-aminoprop-2-enoate + H2O => pyruvate + ammonium in the cytosol. 2-Aminoacrylate aminohydrolase, no gene assigned.

methiin metabolism
- 2-aminoprop-2-enoate + H2O => pyruvate + ammonium in the cytosol. 2-Aminoacrylate aminohydrolase, no gene assigned.

ethiin metabolism
- 2-aminoprop-2-enoate + H2O => pyruvate + ammonium in the cytosol. 2-Aminoacrylate aminohydrolase, no gene assigned.

isopropylamine degradation
- γ-glutamyl-isopropylamide + dioxygen + NAD(P)H + H+ => N-(γ-L-glutamyl)-L-alaninol + H2O + NAD(P)+ in the cytosol. ferredoxin, encoded by (Naga_100054g21) or (Naga_100004g160) or (Naga_100047g16) or (Naga_100004g135) or (Naga_100150g6) or (petF [Naga_1Chloroplast86]) or (Naga_100004g151).

peptidoglycan biosynthesis IV (Enterococcus faecium)
- UDP-N-acetyl-α-D-muramoyl-L-alanyl-γ-D-glutamyl-L-lysyl-D-alanyl-D-alanine + di-trans,octa-cis-undecaprenyl phosphate <=> Und-PP-Mur2Ac-L-Ala-γ-D-Glu-L-Lys-D-Ala-D-Ala + UMP in the cytosol. MraY transferase, encoded by Naga_100136g14.

peptidoglycan biosynthesis II (staphylococci)
- UDP-N-acetyl-α-D-muramoyl-L-alanyl-γ-D-glutamyl-L-lysyl-D-alanyl-D-alanine + di-trans,octa-cis-undecaprenyl phosphate <=> Und-PP-Mur2Ac-L-Ala-γ-D-Glu-L-Lys-D-Ala-D-Ala + UMP in the cytosol. MraY transferase, encoded by Naga_100136g14.

itaconate degradation
- itaconate + GTP + CoA => itaconyl-CoA + GDP + phosphate in the cytosol. Itaconate:CoA ligase (IDP-forming), encoded by (Naga_100031g28) or (Naga_100047g7).

di-trans,poly-cis-undecaprenyl phosphate biosynthesis
- (2E,6E)-farnesyl diphosphate + 8 3-methylbut-3-en-1-yl diphosphate => di-trans,octa-cis-undecaprenyl diphosphate + 8 diphosphate in the cytosol. undecaprenyl diphosphate synthase, encoded by Naga_100092g12.

all-trans-decaprenyl diphosphate biosynthesis
- (2E,6E)-farnesyl diphosphate + 7 3-methylbut-3-en-1-yl diphosphate => all-trans-decaprenyl diphosphate + 7 diphosphate in the cytosol. decaprenyl-diphosphate synthase subunit 1, encoded by Naga_100004g170.

menaquinol-7 biosynthesis
- S-adenosyl-L-methionine + demethylmenaquinol-7 => menaquinol-7 + S-adenosyl-L-homocysteine + H+ in the cytosol. ubiquinone menaquinone biosynthesis methyltransferase ubie, encoded by Naga_100741g3.

geranyl acetate biosynthesis
- acetyl-CoA + geraniol => geranyl acetate + CoA in the cytosol. Alcohol acetyltransferase, encoded by (Naga_100024g59) or (Naga_100006g54).

menaquinol-6 biosynthesis
- S-adenosyl-L-methionine + demethylmenaquinol-6 => menaquinol-6 + S-adenosyl-L-homocysteine + H+ in the cytosol. ubiquinone menaquinone biosynthesis methyltransferase ubie, encoded by Naga_100741g3.

glutaminyl-tRNAgln biosynthesis via transamidation
- a tRNAGln + L-glutamate + ATP => an L-glutamyl-[tRNAGln] + AMP + diphosphate in the cytosol. RXN-9386, encoded by Naga_100018g48.

oleate biosynthesis IV (anaerobic)
- a (3R)-3-hydroxydodecanoyl-[acp] => a (2E)-dodec-2-enoyl-[acp] + H2O in the cytosol. (3R)-3-Hydroxybutanoyl-[acyl-carrier-protein] hydro-lyase, encoded by Naga_100113g7.

mycobacterial sulfolipid biosynthesis
- a palmitoyl-[acp] + H2O => palmitate + a soluble [acyl-carrier protein] + H+ in the cytosol. fatty-acyl-ACP hydrolase, encoded by (Naga_100113g10) or (Naga_100017g31) or (Naga_100884g2) or (Naga_100884g2 and Naga_100017g31 and Naga_100211g2) or (Naga_100782g1) or (Naga_100884g2 and Naga_100017g31 and Naga_100211g2 and Naga_100782g1).

xylogalacturonan biosynthesis
- a homogalacturonan + UDP-α-D-xylose => H+ + a xylogalacturonan + UDP in the cytosol. UDP-D-xylose:xylogalacturonan beta-1,3-xylosyltransferase, encoded by Naga_100532g1.

sporopollenin precursors biosynthesis
- stearoyl-CoA + H2O => H+ + stearate + CoA in the cytosol. fatty-acid-CoA thioesterase (octadecanoate), encoded by Naga_100219g2.

(5Z)-dodecenoate biosynthesis I
- a (3R)-3-hydroxydecanoyl-[acp] => a (2E)-dec-2-enoyl-[acp] + H2O in the cytosol. (3R)-3-hydroxydecanoyl-[acyl-carrier protein] hydro-lyase, encoded by Naga_100113g7.

linoleate biosynthesis I (plants)
- oleoyl-CoA + a glycerolipid <=> a [glycerolipid]-oleate + CoA in the cytosol. RXN-9670, encoded by Naga_101541g1.

dimorphecolate biosynthesis
- oleoyl-CoA + a glycerolipid <=> a [glycerolipid]-oleate + CoA in the cytosol. RXN-9670, encoded by Naga_101541g1.

arsenate detoxification III
- arsenate + glutathione + a reduced glutaredoxin + 2 H+ => arsenous acid + a [glutaredoxin]-glutathione disulfide + H2O in the cytosol. arsenate reductase, encoded by (Naga_100312g9) or (Naga_100351g2).

cardenolide glucosides biosynthesis
- UDP-α-D-glucose + digitoxigenin => (digitoxigenin-3β-yl)-β-D-glucoside + UDP + H+ in the cytosol. sterol 3-beta-glucosyltransferase, encoded by Naga_100022g16.

(S)-reticuline biosynthesis II
- L-tyrosine + H+ => tyramine + CO2 in the cytosol. L-Tyrosine carboxy-lyase, encoded by (Naga_100463g6) or (Naga_100122g6).
- tyramine + (6R)-L-erythro-5,6,7,8-tetrahydrobiopterin + dioxygen => dopamine + 4a-hydroxy-L-erythro-5,6,7,8-tetrahydrobiopterin in the cytosol. RXN-9978, encoded by Naga_100008g120.

CMP-N-acetylneuraminate biosynthesis II (bacteria)
- UDP-N-acetyl-α-D-glucosamine + H2O => N-acetyl-α-D-mannosamine + UDP + H+ in the cytosol. RXN-9987, encoded by Naga_100170g2.

queuosine biosynthesis
- a guanine34 in tRNA + preQ1 => guanine + a 7-aminomethyl-7-deazaguanosine34 in tRNA in the cytosol. queuine trna-ribosyltransferase, encoded by (Naga_100131g5) or (Naga_100741g2) or (Naga_100131g5 and Naga_100741g2) or (Naga_100046g27).
- S-adenosyl-L-methionine + a 7-aminomethyl-7-deazaguanosine34 in tRNA => an epoxyqueuosine34 in tRNA + adenine + L-methionine + H+ in the cytosol. s-adenosylmethionine:trna ribosyltransferase-isomerase, encoded by Naga_100006g53.

queuosine biosynthesis III (queuosine salvage)
- a guanine34 in tRNA + preQ1 => guanine + a 7-aminomethyl-7-deazaguanosine34 in tRNA in the cytosol. queuine trna-ribosyltransferase, encoded by (Naga_100131g5) or (Naga_100741g2) or (Naga_100131g5 and Naga_100741g2) or (Naga_100046g27).
- S-adenosyl-L-methionine + a 7-aminomethyl-7-deazaguanosine34 in tRNA => an epoxyqueuosine34 in tRNA + adenine + L-methionine + H+ in the cytosol. s-adenosylmethionine:trna ribosyltransferase-isomerase, encoded by Naga_100006g53.

DIBOA-glucoside biosynthesis
- (1S,2R)-1-C-(indol-3-yl)glycerol 3-phosphate <=> indole + D-glyceraldehyde 3-phosphate in the cytosol. (1S,2R)-1-C-(indol-3-yl)glycerol 3-phosphate, encoded by (Naga_100155g8) or (Naga_100014g9).

taurine degradation IV
- taurine + 2-oxoglutarate + dioxygen => CO2 + H+ + sulfite + 2-aminoacetaldehyde + succinate in the cytosol. taurine dioxygenase, encoded by (Naga_100047g25 and Naga_101171g1) or (Naga_100173g4 and Naga_100021g64) or (Naga_100047g25) or (Naga_101171g1) or (Naga_100173g4).

detoxification of reactive carbonyls in chloroplasts
- H+ + methylglyoxal + NADPH => hydroxyacetone + NADP+ in the cytosol. aldose reductase (methylglyoxal), encoded by (Naga_100100g4) or (Naga_100165g15) or (Naga_100011g89) or (Naga_100793g1).

methylglyoxal degradation III
- H+ + methylglyoxal + NADPH => hydroxyacetone + NADP+ in the cytosol. aldose reductase (methylglyoxal), encoded by (Naga_100100g4) or (Naga_100165g15) or (Naga_100011g89) or (Naga_100793g1).

candicidin biosynthesis
- acetyl-CoA + a [carboxyl-carrier protein dimer]-N6-carboxybiotinyl-L-lysine => malonyl-CoA + a [biotin carboxyl-carrier-protein dimer]-N6-biotinyl-L-lysine in the cytosol. RXN0-5055, encoded by (Naga_101049g3) or (rbcL [Naga_1Chloroplast16]) or (Naga_100021g59) or (Naga_100061g16) or (Naga_100056g6) or (Naga_101241g2 and Naga_101196g3) or (Naga_100054g37) or (Naga_101196g3) or (Naga_101620g1).